E_coli_KTE31_388739.3_r30_removed (MGXlab/DNNGIOR): Propanoate metabolism
Organism: Roseobacter sp. SK209-2-6
4 reactions and 7 genes.
The model file names no subsystems; reactions are grouped by the subsystem or pathway that their identifiers have in BiGG, VMH, KEGG or MetaCyc, so a group may be only a fragment of its pathway.

- Glycerone-phosphate => Phosphate + 2-Oxopropanal in the cytosol. glycerone-phosphate phosphate-lyase (methylglyoxal-forming) (EC 4.2.3.3), encoded by fig|388739.3.peg.502.
- Propionyladenylate + CoA => AMP + H+ + Propionyl-CoA in the cytosol. Propionyladenylate:CoA propionyltransferase (EC 6.2.1.1, 6.2.1.17), encoded by fig|388739.3.peg.875 or fig|388739.3.peg.1130 or fig|388739.3.peg.3464 or fig|388739.3.peg.671.
- Phosphate + Propionyl-CoA <=> Propionyl phosphate + CoA in the cytosol. propanoyl-CoA:phosphate propanoyltransferase (EC 2.3.1.-, 2.3.1.222, 2.3.1.8), encoded by fig|388739.3.peg.24.
- Acetate + Acetoacetyl-CoA <=> Acetyl-CoA + Acetoacetate in the cytosol. Acetoacetyl-CoA:acetate CoA-transferase (EC 2.8.3.-, 2.8.3.8), encoded by fig|388739.3.peg.1197.

Genes: fig|388739.3.peg.502, fig|388739.3.peg.24, fig|388739.3.peg.875, fig|388739.3.peg.1130, fig|388739.3.peg.3464, fig|388739.3.peg.671, fig|388739.3.peg.1197